One subsystem of EMBL GEMs Staphylococcus microti DSM 22147, a genome-scale metabolic model of Staphylococcus microti DSM 22147: 31 reactions.
The model file names no subsystems; reactions are grouped by the subsystem or pathway that their identifiers have in BiGG, VMH, KEGG or MetaCyc, so a group may be only a fragment of its pathway.

reaction | equation | compartment | EC | gene rule | PMID
23cCMP transport via diffusion (extracellular to periplasm) | 2',3'-Cyclic CMP [extracellular space] <=> 2',3'-Cyclic CMP [periplasm] | several | - | - | -
23cGMP transport via diffusion (extracellular to periplasm) | 2',3'-Cyclic GMP [extracellular space] <=> 2',3'-Cyclic GMP [periplasm] | several | - | - | -
LalaDgluMdap (tripeptide) transport via diffusion (extracellular to periplasm) | L-alanine-D-glutamate-meso-2,6-diaminoheptanedioate [extracellular space] <=> L-alanine-D-glutamate-meso-2,6-diaminoheptanedioate [periplasm] | several | - | - | -
LalaDgluMdapDala (pentapeptide) transport via diffusion (extracellular to periplasm) | L-alanine-D-glutamate-meso-2,6-diaminoheptanedioate-D-alanine [extracellular space] <=> L-alanine-D-glutamate-meso-2,6-diaminoheptanedioate-D-alanine [periplasm] | several | - | - | -
D-alanyl-D-alanine (DalaDala) transport via diffusion (extracellular to periplasm) | D-Alanyl-D-alanine [extracellular space] <=> D-Alanyl-D-alanine [periplasm] | several | - | - | -
L-alanine transport via diffusion (extracellular to periplasm) | L-Alanine [extracellular space] <=> L-Alanine [periplasm] | several | - | - | -
Allantoin transport via diffusion (extracellular to periplasm) | Allantoin [extracellular space] <=> Allantoin [periplasm] | several | - | - | -
GlcNAc-anhMurNAc transport via diffusion (extracellular to periplasm) | N-Acetyl-D-glucosamine(anhydrous)N-Acetylmuramic acid [extracellular space] <=> N-Acetyl-D-glucosamine(anhydrous)N-Acetylmuramic acid [periplasm] | several | - | - | -
L-aspartate transport via diffusion (extracellular to periplasm) | L-Aspartate [extracellular space] <=> L-Aspartate [periplasm] | several | - | - | -
Beta-alanine transport via diffusion (extracellular to periplasm) | Beta-Alanine [extracellular space] <=> Beta-Alanine [periplasm] | several | - | - | -
Citrate transport via diffusion (extracellular to periplasm) | Citrate [extracellular space] <=> Citrate [periplasm] | several | - | - | -
L-carnitine transport via diffusion (extracellular to periplasm) | L-Carnitine [extracellular space] <=> L-Carnitine [periplasm] | several | - | - | -
Copper (Cu+2) transport via diffusion (extracellular to periplasm) | Cu2+ [extracellular space] <=> Cu2+ [periplasm] | several | - | - | -
Cytidine transport via diffusion (extracellular to periplasm) | Cytidine [extracellular space] <=> Cytidine [periplasm] | several | - | - | -
D-serine transport via diffusion (extracellular to periplasm) | D-Serine [extracellular space] <=> D-Serine [periplasm] | several | - | - | -
Iron (II) transport via diffusion (extracellular to periplasm) | Fe2+ [extracellular space] <=> Fe2+ [periplasm] | several | - | - | -
Glycolate transport via diffusion (extracellular to periplasm) | Glycolate [extracellular space] <=> Glycolate [periplasm] | several | - | - | -
Glycine transport via diffusion (extracellular to periplasm) | Glycine [extracellular space] <=> Glycine [periplasm] | several | - | - | -
Guanosine transport via diffusion (extracellular to periplasm) | Guanosine [extracellular space] <=> Guanosine [periplasm] | several | - | - | -
H2O transport via diffusion (extracellular to periplasm) | H2O [extracellular space] <=> H2O [periplasm] | several | - | none (spontaneous) | -
Mercury (Hg+2) transport via diffusion (extracellular to periplasm) | Hg2+ [extracellular space] <=> Hg2+ [periplasm] | several | - | - | -
L-alanyl-L-glutamate transport via diffusion (extracellular to periplasm) | L-alanine-L-glutamate [extracellular space] <=> L-alanine-L-glutamate [periplasm] | several | - | - | -
Malate transport via diffusion (extracellular to periplasm) | L-Malate [extracellular space] <=> L-Malate [periplasm] | several | - | - | -
Melibiose transport via diffusion (extracellular to periplasm) | Melibiose [extracellular space] <=> Melibiose [periplasm] | several | - | - | -
Ammonia transport via diffusion (extracellular to periplasm) | Ammonium [extracellular space] <=> Ammonium [periplasm] | several | - | none (spontaneous) | -
Nitric oxide transport via diffusion (extracellular to periplasm) | Nitric oxide [extracellular space] <=> Nitric oxide [periplasm] | several | - | - | -
L-serine transport via diffusion (extracellular to periplasm) | L-Serine [extracellular space] <=> L-Serine [periplasm] | several | - | - | -
Succinate transport via diffusion (extracellular to periplasm) | Succinate [extracellular space] <=> Succinate [periplasm] | several | - | - | -
Taurine transport via diffusion (extracellular to periplasm) | Taurine [extracellular space] <=> Taurine [periplasm] | several | - | - | -
L-threonine transport via diffusion (extracellular to periplasm) | L-Threonine [extracellular space] <=> L-Threonine [periplasm] | several | - | - | -
D-xylose transport via diffusion (extracellular to periplasm) | D-Xylose [extracellular space] <=> D-Xylose [periplasm] | several | - | - | -

Subsystem: Transport, Outer Membrane Porin